Cholesterol metabolism - Camelus bactrianus (Bactrian camel)
KEGG pathway cbai04979
Organism: Camelus bactrianus (Bactrian camel) (Eukaryotes > Animals > Mammals > Artiodactyla)
Genes are placed on KEGG's reference pathway by orthology. The organism may not use every step.
Class: Organismal Systems > Digestive system

## Interactions and regulation (reference wiring, genes placed by orthology)
  APOC2 activates LPL.
  ABCA1 binds APOA1.
  APOA1 activates LCAT.
  APOH activates LPL.
  ANGPTL8 activates ANGPTL3/ANGPTL4.
  ANGPTL3/ANGPTL4 inhibits LPL.
  APOA1 binds ABCA1.
  APOB binds SORT1 and LDLR.
  PCSK9 inhibits LDLR by binding.
  LDLRAP1 binds LDLR.
  APOE binds LRP1/LRP2.
  LRPAP1 inhibits LRP1/LRP2.
  MYLIP ubiquitinates LDLR.
  NPC1 binds OSBPL5.
  VDAC1/VDAC2/VDAC3 binds TSPO/TSPO2.
  TSPO/TSPO2 binds VDAC1/VDAC2/VDAC3.
  VDAC1/VDAC2/VDAC3 binds STAR.
  SORT1 binds APOB.

## Genes
  CYP27A1 (105064023): sterol 26-hydroxylase, mitochondrial [K00488; EC 1.14.15.15]
  CYP7A1 (105081472): cholesterol 7-alpha-monooxygenase [K00489; EC 1.14.14.23]
  SOAT1 (105068919): sterol O-acyltransferase 1 [K00637; EC 2.3.1.26]
  SOAT2 (105076275): sterol O-acyltransferase 2 [K00637; EC 2.3.1.26]
  LCAT (105074847): phosphatidylcholine-sterol acyltransferase [K00650; EC 2.3.1.43]
  LIPA (105081850): lysosomal acid lipase/cholesteryl ester hydrolase [K01052; EC 3.1.1.13]
  LPL (105069002): lipoprotein lipase [K01059; EC 3.1.1.34]
  APOE (105062503): apolipoprotein E [K04524]
  LRP1 (105062117): LOW QUALITY PROTEIN: prolow-density lipoprotein receptor-related protein 1 [K04550]
  ABCA1 (105067419): ATP-binding cassette sub-family A member 1 [K05641]
  ABCB11 (105081980): bile salt export pump [K05664]
  ABCG5 (105079012): ATP-binding cassette sub-family G member 5 [K05683]
  ABCG8 (105079013): LOW QUALITY PROTEIN: ATP-binding cassette sub-family G member 8 [K05684]
  TSPO (105073041): translocator protein [K05770]
  TSPO2 (105083755): LOW QUALITY PROTEIN: translocator protein 2 [K05770]
  VDAC1 (105082119): LOW QUALITY PROTEIN: voltage-dependent anion-selective channel protein 1 [K05862]
  VAPA (105071431): vesicle-associated membrane protein-associated protein A [K06096]
  LRP2 (105081982): low-density lipoprotein receptor-related protein 2 [K06233]
  105062382: platelet glycoprotein 4-like [K06259]
  105062383: platelet glycoprotein 4 [K06259]
  APOA1 (105067841): apolipoprotein A-I [K08757]
  APOA2 (105069553): apolipoprotein A-II [K08758]
  APOC3 (105067844): apolipoprotein C-III [K08759]
  APOA4 (105067842): apolipoprotein A-IV [K08760]
  PLTP (105071890): LOW QUALITY PROTEIN: phospholipid transfer protein [K08761]
  ANGPTL4 (105078301): angiopoietin-like 4 [K08767]
  MYLIP (105061599): E3 ubiquitin-protein ligase MYLIP [K10637; EC 2.3.2.27]
  VAPB (105071963): vesicle-associated membrane protein-associated protein B/C [K10707]
  NPC1 (105071379): Niemann-Pick C1 protein [K12385]
  SORT1 (105063641): sortilin [K12388]
  LDLR (105078333): low-density lipoprotein receptor isoform X1 [K12473]
  LDLRAP1 (105063489): low density lipoprotein receptor adapter protein 1 [K12474]
  PCSK9 (105071676): proprotein convertase subtilisin/kexin type 9 [K13050; EC 3.4.21.-]
  NPC2 (105075070): epididymal secretory protein E1 [K13443]
  SCARB1 (105080678): scavenger receptor class B member 1 [K13885]
  NCEH1 (105063301): neutral cholesterol ester hydrolase 1 [K14349; EC 3.1.1.-]
  APOB (105062962): apolipoprotein B-100 [K14462]
  VDAC2 (105075349): voltage-dependent anion-selective channel protein 2 [K15040]
  VDAC3 (105071214): voltage-dependent anion-selective channel protein 3 [K15041]
  STAR (105062166): steroidogenic acute regulatory protein, mitochondrial [K16931]
  APOH (105063939): beta-2-glycoprotein 1 [K17305]
  OSBPL5 (105070376): oxysterol-binding protein-related protein 5 [K20464]
  LIPC (105080462): hepatic triacylglycerol lipase [K22283; EC 3.1.1.3]
  LIPG (105073960): endothelial lipase isoform X1 [K22284; EC 3.1.1.3]
  APOC2 (105062504): apolipoprotein C-II [K22287]
  ANGPTL3 (105064726): angiopoietin-like 3 [K22288]
  ANGPTL8 (105078328): angiopoietin-like 8 [K22289]
  LRPAP1 (105072375): alpha-2-macroglobulin receptor-associated protein [K22290]
